Organism: Paenibacillus herberti. Proteins placed by automatic annotation (unreviewed entries).

Member: pyridoxal 5'-phosphate synthase (glutamine hydrolyzing) (EC 4.3.3.6). Genes: pdxS (CGZ75_16920, A0A229NYY2)
  aldehydo-D-ribose 5-phosphate + D-glyceraldehyde 3-phosphate + L-glutamine = pyridoxal 5'-phosphate + L-glutamate + phosphate + 3 H2O + H(+) [RHEA:31507]
Member: pyridoxal 5'-phosphate synthase (glutamine hydrolyzing) (EC 4.3.3.6); glutaminase (EC 3.5.1.2). Genes: pdxT (CGZ75_16925, A0A229NX78)
  aldehydo-D-ribose 5-phosphate + D-glyceraldehyde 3-phosphate + L-glutamine = pyridoxal 5'-phosphate + L-glutamate + phosphate + 3 H2O + H(+) [RHEA:31507]
  L-glutamine + H2O = L-glutamate + NH4(+) [RHEA:15889]

Pathway: pyridoxal 5'-phosphate biosynthesis (cofactor biosynthesis) in Paenibacillus herberti.
